Regulation of TP53 Activity through Acetylation

Organism: Mus musculus
Source: Reactome R-MMU-6804758; GO: regulation of signal transduction by p53 class mediator (GO:1901796)

Inferred computationally, by protein orthology, from the curated human pathway; names of forms and residue numbers follow that pathway's proteins.

PMID: 11099047, 17189187, 23431171, 22682249, 20660729, 16839880, 17189186, 25799988, 20228809

Part of: Regulation of TP53 Activity
Child pathways:
- PI5P Regulates TP53 Acetylation

Steps, following the curated links (steps without a link are placed after those that make their inputs):

(1) BRD7 binds TP53 and EP300
BRD7 + p-S15,S20-TP53 Tetramer + EP300(2-2414) => BRD7:p-S15,S20-TP53:EP300
Takes place in: nucleoplasm
Where:
  p-S15,S20-TP53 Tetramer = complex of 4 p-S15,S20-TP53 (Trp53)
  p-S15,S20-TP53 (Trp53): with O-phospho-L-serine at 20, O-phospho-L-serine at 15
  BRD7:p-S15,S20-TP53:EP300 = complex of BRD7, p-S15,S20-TP53 Tetramer, EP300(2-2414)
PMID: 20660729, 16839880, 20228809
Follows, from another pathway: CHEK2 phosphorylates TP53 (in Stabilization of p53); CHEK1 phosphorylates TP53 (in G2/M DNA damage checkpoint); PLK3 phosphorylates TP53 (in Regulation of TP53 Activity through Phosphorylation)
Leads to: step 2

(2) BRD7 promotes EP300-mediated acetylation of TP53
4 Ac-CoA + BRD7:p-S15,S20-TP53:EP300 => 4 CoA + BRD7:Ac-K382,p-S15,S20-TP53:EP300
Takes place in: nucleoplasm
Catalyst: BRD7:p-S15,S20-TP53:EP300, acetyltransferase activity (active unit: EP300(2-2414)) (EC 2.3.1)
Where:
  Ac-CoA = acetyl-CoA(4-)
  CoA = coenzyme A(4-)
  BRD7:Ac-K382,p-S15,S20-TP53:EP300 = complex of BRD7, Ac-K382,p-S15,S20-TP53 Tetramer, EP300(2-2414)
  Ac-K382,p-S15,S20-TP53 Tetramer = complex of 4 phospho-Ac-K382,p-S15,S20-TP53 (Trp53)
  phospho-Ac-K382,p-S15,S20-TP53 (Trp53): with O-phospho-L-serine at 15, O-phospho-L-serine at 20, N6-acetyl-L-lysine at 382
PMID: 20228809
Leads to: step 5

(3) KAT6A and PML bind TP53
PML + KAT6A:ING5:MEAF6:BRPF1,(2,3) + p-S15,S20-TP53 Tetramer => KAT6A:ING5:MEAF6:BRPF1,(2,3):PML:p-S15,S20-TP53
Takes place in: nucleoplasm
Inhibited by: Active AKT
Where:
  KAT6A:ING5:MEAF6:BRPF1,(2,3) = complex of KAT6A, ING5, BRPF1, (BRPF2, 3), MEAF6
  BRPF1, (BRPF2, 3) = any of BRPF1, BRD1, BRPF3
  KAT6A:ING5:MEAF6:BRPF1,(2,3):PML:p-S15,S20-TP53 = complex of PML, KAT6A:ING5:MEAF6:BRPF1,(2,3), p-S15,S20-TP53 Tetramer
  Active AKT = any of p-T308,S473-AKT1 (Akt1), p-T309,S474-AKT2 (Akt2), p-T305,S472-AKT3 (Akt3)
  p-T308,S473-AKT1 (Akt1): with O-phospho-L-threonine at 308, O-phospho-L-serine at 473
  p-T309,S474-AKT2 (Akt2): with O-phospho-L-threonine at 309, O-phospho-L-serine at 474
  p-T305,S472-AKT3 (Akt3): with O-phospho-L-threonine at 305, O-phospho-L-serine at 472
PMID: 23431171, 18794358
Follows, from another pathway: CHEK2 phosphorylates TP53 (in Stabilization of p53); CHEK1 phosphorylates TP53 (in G2/M DNA damage checkpoint); PLK3 phosphorylates TP53 (in Regulation of TP53 Activity through Phosphorylation)
Leads to: step 4

(4) KAT6A acetylates TP53
8 Ac-CoA + KAT6A:ING5:MEAF6:BRPF1,(2,3):PML:p-S15,S20-TP53 => 8 CoA + KAT6A:ING5:MEAF6:BRPF1,(2,3):PML:Ac-K120,K382,p-S15,S20-TP53 Tetramer
Takes place in: nucleoplasm
Catalyst: KAT6A:ING5:MEAF6:BRPF1,(2,3):PML:p-S15,S20-TP53, acetyltransferase activity (active unit: KAT6A) (EC 2.3.1)
Where:
  KAT6A:ING5:MEAF6:BRPF1,(2,3):PML:Ac-K120,K382,p-S15,S20-TP53 Tetramer = complex of PML, Ac-K120,K382,p-S15,S20-TP53 Tetramer, KAT6A:ING5:MEAF6:BRPF1,(2,3)
  Ac-K120,K382,p-S15,S20-TP53 Tetramer = complex of 4 phospho-Ac-K120,K382,p-S15,S20-TP53 (Trp53)
  phospho-Ac-K120,K382,p-S15,S20-TP53 (Trp53): with O-phospho-L-serine at 20, O-phospho-L-serine at 15, N6-acetyl-L-lysine at 120, N6-acetyl-L-lysine at 382
PMID: 23431171
Leads to: step 5

(5) MTA2-NuRD complex deacetylates TP53
BRD7:Ac-K382,p-S15,S20-TP53:EP300, KAT6A:ING5:MEAF6:BRPF1,(2,3):PML:Ac-K120,K382,p-S15,S20-TP53 + 4 H2O => KAT6A:ING5:MEAF6:BRPF1,(2,3):PML:Ac-K120,p-S15,S20-TP53, BRD7:p-S15,S20-TP53:EP300 + 4 acetate
Takes place in: nucleoplasm
Catalyst: MTA2-NuRD complex, histone deacetylase activity (EC 3.5.1.98)
Where:
  BRD7:Ac-K382,p-S15,S20-TP53:EP300, KAT6A:ING5:MEAF6:BRPF1,(2,3):PML:Ac-K120,K382,p-S15,S20-TP53 = any of BRD7:Ac-K382,p-S15,S20-TP53:EP300, KAT6A:ING5:MEAF6:BRPF1,(2,3):PML:Ac-K120,K382,p-S15,S20-TP53 Tetramer
  KAT6A:ING5:MEAF6:BRPF1,(2,3):PML:Ac-K120,p-S15,S20-TP53, BRD7:p-S15,S20-TP53:EP300 = any of KAT6A:ING5:MEAF6:BRPF1,(2,3):PML:Ac-K120,p-S15,S20-TP53 Tetramer, BRD7:p-S15,S20-TP53:EP300
  KAT6A:ING5:MEAF6:BRPF1,(2,3):PML:Ac-K120,p-S15,S20-TP53 Tetramer = complex of PML, Ac-K120,p-S15,S20-TP53 Tetramer, KAT6A:ING5:MEAF6:BRPF1,(2,3)
  Ac-K120,p-S15,S20-TP53 Tetramer = complex of 4 phospho-Ac-K120,p-S15,S20-TP53 (Trp53)
  phospho-Ac-K120,p-S15,S20-TP53 (Trp53): with O-phospho-L-serine at 20, O-phospho-L-serine at 15, N6-acetyl-L-lysine at 120
  MTA2-NuRD complex = complex of Mta2, Rbbp4, Mi-2, (GATAD2A, GATAD2B), RBBP7, Hdac1:Hdac2, MBD3
  Mi-2 = any of CHD4, CHD3
  (GATAD2A, GATAD2B) = any of Gatad2a(1-633), Gatad2b(1-593)
  Hdac1:Hdac2 = complex of Hdac1, Hdac2
PMID: 11099047

(6) AKT phosphorylates KAT6A
ATP + KAT6A:ING5:MEAF6:BRPF1,(2,3) => ADP + p-T369-KAT6A:ING5:MEAF6:BRPF1,(2,3)
Takes place in: nucleoplasm
Catalyst: Active AKT, protein serine/threonine kinase activity (EC 2.7.11.-)
Where:
  p-T369-KAT6A:ING5:MEAF6:BRPF1,(2,3) = complex of ING5, BRPF1, (BRPF2, 3), MEAF6, p-T369-KAT6A (Kat6a)
  p-T369-KAT6A (Kat6a): with O-phospho-L-threonine at 369
PMID: 23431171

Genes (sub-pathways included) (30): Akt1, Akt2, Akt3, Brd1, Brd7, Brpf1, Brpf3, Chd3, Chd4, Ep300, Gatad2a, Gatad2b, Hdac1, Hdac2, Ing2, Ing5, Kat6a, Map2k6, Mbd3, Meaf6, Mta2, Pin1, Pip4k2a, Pip4k2b, Pip4k2c, Pip4p1, Pml, Rbbp4, Rbbp7, Trp53